Organism: Solanum lycopersicum
Source: MapMan bin assignment (PLAZA 5.0)

Genes assigned to this bin (2):
- LOC101267272 (cytochrome c oxidase copper chaperone 2-like)
- Solyc07g063160.2

MapMan bin: Cellular respiration > oxidative phosphorylation > cytochrome c oxidase complex > accessory assembly components > component COX17
Identifier: 2.4.5.2.5
Parent bin: Cellular respiration > oxidative phosphorylation > cytochrome c oxidase complex > accessory assembly components
